Ceramide kinase (Ceramide kinase, isoform A, Cerk, UniProt Q9VNA6)

Organism: Drosophila melanogaster
EC: 2.7.1.138

Reactions catalysed:
Ceramide (d18:1/18:0) + Adenosine triphosphate => CerP(d18:1/18:0) + Adenosine diphosphate